A KEGG organism pathway
Organism: Rhizobium jaguaris (Prokaryotes > Bacteria > Alphaproteobacteria > Rhizobium)
Genes are placed on KEGG's reference pathway by orthology. The organism may not use every step.

[Genes]
* CCGE525_00325: 16S ribosomal RNA [K01977]
* CCGE525_00840: 16S ribosomal RNA [K01977]
* CCGE525_19005: 16S ribosomal RNA [K01977]
* CCGE525_00340: 23S ribosomal RNA [K01980]
* CCGE525_00855: 23S ribosomal RNA [K01980]
* CCGE525_18990: 23S ribosomal RNA [K01980]
* rrf (CCGE525_00345): 5S ribosomal RNA [K01985]
* rrf (CCGE525_00860): 5S ribosomal RNA [K01985]
* rrf (CCGE525_18985): 5S ribosomal RNA [K01985]
* CCGE525_00470: 30S ribosomal protein S1 [K02945]
* rpsB (CCGE525_09765): 30S ribosomal protein S2 [K02967]
* CCGE525_08715: 30S ribosomal protein S3 [K02982]
* CCGE525_11260: 30S ribosomal protein S4 [K02986]
* CCGE525_08770: 30S ribosomal protein S5 [K02988]
* CCGE525_07300: 30S ribosomal protein S6 [K02990]
* CCGE525_08665: 30S ribosomal protein S7 [K02992]
* CCGE525_08755: 30S ribosomal protein S8 [K02994]
* CCGE525_07955: 30S ribosomal protein S9 [K02996]
* CCGE525_08680: 30S ribosomal protein S10 [K02946]
* CCGE525_08800: 30S ribosomal protein S11 [K02948]
* CCGE525_08660: 30S ribosomal protein S12 [K02950]
* CCGE525_08795: 30S ribosomal protein S13 [K02952]
* CCGE525_08750: 30S ribosomal protein S14 [K02954]
* CCGE525_00565: 30S ribosomal protein S15 [K02956]
* CCGE525_20150: 30S ribosomal protein S16 [K02959]
* CCGE525_08730: 30S ribosomal protein S17 [K02961]
* rpsR (CCGE525_07295): 30S ribosomal protein S18 [K02963]
* CCGE525_08705: 30S ribosomal protein S19 [K02965]
* CCGE525_02840: 30S ribosomal protein S20 [K02968]
* rpsU (CCGE525_17825): 30S ribosomal protein S21 [K02970]
* rpsU (CCGE525_26460): 30S ribosomal protein S21 [K02970]
* rpsU (CCGE525_32305): 30S ribosomal protein S21 [K02970]
* CCGE525_08630: 50S ribosomal protein L1 [K02863]
* CCGE525_08700: 50S ribosomal protein L2 [K02886]
* CCGE525_08685: 50S ribosomal protein L3 [K02906]
* CCGE525_08690: 50S ribosomal protein L4 [K02926]
* CCGE525_08745: 50S ribosomal protein L5 [K02931]
* CCGE525_08760: 50S ribosomal protein L6 [K02933]
* CCGE525_07285: 50S ribosomal protein L9 [K02939]
* CCGE525_08635: 50S ribosomal protein L10 [K02864]
* rplK (CCGE525_08625): 50S ribosomal protein L11 [K02867]
* CCGE525_08640: 50S ribosomal protein L7/L12 [K02935]
* CCGE525_07960: 50S ribosomal protein L13 [K02871]
* CCGE525_08735: 50S ribosomal protein L14 [K02874]
* CCGE525_08780: 50S ribosomal protein L15 [K02876]
* CCGE525_08720: 50S ribosomal protein L16 [K02878]
* CCGE525_08810: 50S ribosomal protein L17 [K02879]
* CCGE525_08765: 50S ribosomal protein L18 [K02881]
* CCGE525_20165: 50S ribosomal protein L19 [K02884]
* CCGE525_01935: 50S ribosomal protein L20 [K02887]
* rplU (CCGE525_21825): 50S ribosomal protein L21 [K02888]
* CCGE525_08710: 50S ribosomal protein L22 [K02890]
* CCGE525_08695: 50S ribosomal protein L23 [K02892]
* CCGE525_08740: 50S ribosomal protein L24 [K02895]
* CCGE525_13875: 50S ribosomal protein L25/general stress protein Ctc [K02897]
* CCGE525_21830: 50S ribosomal protein L27 [K02899]
* CCGE525_19405: 50S ribosomal protein L28 [K02902]
* CCGE525_08725: 50S ribosomal protein L29 [K02904]
* CCGE525_08775: 50S ribosomal protein L30 [K02907]
* CCGE525_17175: 50S ribosomal protein L31 [K02909]
* CCGE525_21430: 50S ribosomal protein L32 [K02911]
* rpmG (CCGE525_08300): 50S ribosomal protein L33 [K02913]
* CCGE525_03245: 50S ribosomal protein L34 [K02914]
* CCGE525_01930: 50S ribosomal protein L35 [K02916]
* CCGE525_17330: 50S ribosomal protein L36 [K02919]

Name of this pathway: Ribosome - Rhizobium jaguaris
KEGG pathway rjg03010
Class: Genetic Information Processing > Translation
